Target: Atic
Organism: Mus musculus (translated from human by orthology)
Identifier: Q9CWJ9
Protein name: Bifunctional purine biosynthesis protein ATIC

Regulation collected from pathway and interaction resources:
Alk (ALK tyrosine kinase receptor) activates Atic [HPRD, PhosphoSite, REACH, SIGNOR, Sparser, iPTMnet, phosphoELM; PMID 33520699, 18845790]
Vasp (Vasodilator-stimulated phosphoprotein) activates Atic [SIGNOR; PMID 18845790]
Signalling regulators without a cited paper, each activates Atic: Cd36 [Wang]
Myc (Myc proto-oncogene protein) induces transcription of Atic [ENCODE-proximal, Pavlidis2021; PMID 18628958]
Phosphorylation at Tyr104 by Alk [HPRD, PhosphoSite, REACH, SIGNOR, Sparser, phosphoELM; PMID 33520699, 18845790]; Vasp [SIGNOR; PMID 18845790]
Binding partners, no direction known: Atic [HINT, HPRD; PMID 14756553, 14966129, 29072452, 11096114, 9598063]